Organism: Mus musculus (translated from human by orthology)
Evidence: text mining, prediction, high-throughput screens or automatic expansion of pathway diagrams; not curated as such by hand

Text-mined or predicted regulation:
Cdk1 (Cyclin-dependent kinase 1) acts on [this gene product] [NetworKIN; PMID 17570479]
E2f4 (Transcription factor E2F4) regulates transcription of [this gene product] [HTRIdb, PAZAR, DoRothEA confidence D; PMID 17531812]
[this gene product] ([this gene product]) induces transcription of [this gene product] [ExTRI; PMID 16513841]
Fli1 (Friend leukemia integration 1 transcription factor) induces transcription of [this gene product] [ExTRI; PMID 17606295]
Sp1 induces transcription of [this gene product] [ExTRI; PMID 18378679]
Transcription factors without a cited paper, each regulates transcription of [this gene product]: Arid3a, Atf3, Bach2, Cdx2, Foxp1, Hmbox1, Irf1, Junb, Kmt2a, Meis2, Myb, Nr2f6, Pdx1, Pknox1, Smad1, Sox13, Srf, Tbx21, Tcf4, Tcf7, Terf2, Yy1, Znf318 [ReMap, DoRothEA confidence D]; Batf [HOCOMOCO, ReMap, DoRothEA confidence C]; Cebpa, Ctcf, E2f1, Esr1, Ets1, Fos, Foxa1, Gata3, Hnf4a, Mitf, Runx1, Sox2, Tal1, Tfap2c [PAZAR, DoRothEA confidence D]; Egr1, Stat1 [PAZAR, ReMap, DoRothEA confidence B]; Gata1, Zfp384 [JASPAR, ReMap, DoRothEA confidence C]; Gata2 [JASPAR, PAZAR, DoRothEA confidence C]; Spi1 [ENCODE-proximal, PAZAR, DoRothEA confidence D]
Phosphorylation at Ser168 by Cdk1 [KEA; PMID 17570479]

Target: Elf1
Identifier: Q60775
Protein name: ETS-related transcription factor Elf-1